Hydrogen sulfide biosynthesis in Neobacillus mesonae

Class: Sulfur metabolism. Proteins placed by automatic annotation (unreviewed entries).

Sub-pathway: sulfite from sulfate
Step 1 of 3: sulfate adenylyltransferase (EC 2.7.7.4). Genes: sat (CHR53_11685, A0A3Q9QS36), sat (CHR53_03560, A0A3Q9QTQ8)
  sulfate + ATP + H(+) = adenosine 5'-phosphosulfate + diphosphate [RHEA:18133]
Step 2 of 3: adenylyl-sulfate kinase (EC 2.7.1.25). Genes: cysC (CHR53_11690, A0A3Q9QUC7), cysC (CHR53_03555, A0A3Q9QWH9)
  adenosine 5'-phosphosulfate + ATP = 3'-phosphoadenylyl sulfate + ADP + H(+) [RHEA:24152]

Sub-pathway: hydrogen sulfide from sulfite (NADPH route)
Step 1 of 1: assimilatory sulfite reductase (NADPH) (EC 1.8.1.2). Genes: cysI (CHR53_11710, A0A3T0HXN5)
  hydrogen sulfide + 3 NADP(+) + 3 H2O = sulfite + 3 NADPH + 4 H(+) [RHEA:13801]
